Organism: Mucilaginibacter psychrotolerans. Proteins placed by automatic annotation (unreviewed entries).

Member: galactokinase (EC 2.7.1.6). Genes: galK (E2R66_27670, A0A4Y8RY10)
  alpha-D-galactose + ATP = alpha-D-galactose 1-phosphate + ADP + H(+) [RHEA:13553]
Member: UDP-glucose 4-epimerase (EC 5.1.3.2). Genes: galE (E2R66_21980, A0A4Y8S7V0), galE (E2R66_01915, A0A4Y8SRP6)
  UDP-alpha-D-glucose = UDP-alpha-D-galactose [RHEA:22168]

Pathway: galactose metabolism (carbohydrate metabolism) in Mucilaginibacter psychrotolerans.
